Lipoprotein biosynthesis (diacylglyceryl transfer) in Maioricimonas rarisocia

Class: Protein modification. Proteins placed by automatic annotation (unreviewed entries).

Member: phosphatidylglycerol--prolipoprotein diacylglyceryl transferase (EC 2.5.1.145). Genes: lgt (Mal4_37000, A0A517ZA49)
  L-cysteinyl-[prolipoprotein] + a 1,2-diacyl-sn-glycero-3-phospho-(1'-sn-glycerol) = an S-1,2-diacyl-sn-glyceryl-L-cysteinyl-[prolipoprotein] + sn-glycerol 1-phosphate + H(+) [RHEA:56712]
